A KEGG organism pathway
Organism: Glossina fuscipes (tsetse fly) (Eukaryotes > Animals > Insects > Diptera)
The steps and any description are KEGG's general ones. This genome's genes are matched to them by orthology.

Genes:
* Ogg1 (119641860): N-glycosylase/DNA lyase [K03660; EC 3.2.2.-, 4.2.99.18]
* Nthl1 (119638733): endonuclease III-like protein 1 isoform X1 [K10773; EC 3.2.2.-, 4.2.99.18]
* Smug (119640735): single-strand selective monofunctional uracil DNA glycosylase [K10800; EC 3.2.2.-]
* PNKP (119634830): uncharacterized protein F21D5.5 [K08073; EC 3.1.3.32, 2.7.1.78]
* gkt (119637581): probable tyrosyl-DNA phosphodiesterase [K10862; EC 3.1.4.-]
* Parp1 (119641559): poly [ADP-ribose] polymerase [K24070; EC 2.4.2.30]
* Parg (119637748): poly(ADP-ribose) glycohydrolase isoform X1 [K07759; EC 3.2.1.143]
* XRCC1 (119641687): DNA repair protein XRCC1 isoform X1 [K10803]
* tam (119632953): DNA polymerase subunit gamma-1, mitochondrial [K02332; EC 2.7.7.7]
* DNApol-gamma35 (119640628): DNA polymerase subunit gamma-2, mitochondrial [K02333]
* DNAlig3 (119634687): DNA ligase 3 isoform X1 [K10776; EC 6.5.1.1]
* PolD1 (119631855): DNA polymerase delta catalytic subunit [K02327; EC 2.7.7.7]
* PolD2 (119636559): DNA polymerase delta subunit 2 [K02328]
* PolD3 (119640193): uncharacterized protein DDB_G0286299 [K03504]
* DNApol-epsilon255 (119634796): DNA polymerase epsilon catalytic subunit 1 isoform X1 [K02324; EC 2.7.7.7]
* DNApol-epsilon58 (119635936): DNA polymerase epsilon subunit 2 [K02325; EC 2.7.7.7]
* 119640003: DNA polymerase epsilon subunit 3-like [K02326; EC 2.7.7.7]
* 119643334: DNA polymerase epsilon subunit 3-like [K02326; EC 2.7.7.7]
* PolE4 (119641176): DNA polymerase epsilon subunit 4 [K03506; EC 2.7.7.7]
* PCNA2 (119633063): proliferating cell nuclear antigen isoform X1 [K04802]
* Gnf1 (119639878): replication factor [K10754]

The pathway described above: Base excision repair - Glossina fuscipes (tsetse fly)
KEGG pathway gfs03410
Class: Genetic Information Processing > Replication and repair
